Methylglyoxal degradation in Paenirhodobacter enshiensis

Class: Secondary metabolite metabolism. Proteins placed by automatic annotation (unreviewed entries).

Sub-pathway: (R)-lactate from methylglyoxal
Step 2 of 2: hydroxyacylglutathione hydrolase (EC 3.1.2.6). Genes: gloB (CG50_13120, A0A086Y4B8)
  an S-(2-hydroxyacyl)glutathione + H2O = a 2-hydroxy carboxylate + glutathione + H(+) [RHEA:21864]
